Amd1
Organism: Rattus norvegicus (translated from human by orthology)
Evidence: text mining, prediction, high-throughput screens or automatic expansion of pathway diagrams; not curated as such by hand
Identifier: P17708
Protein name: S-adenosylmethionine decarboxylase proenzyme

Text-mined or predicted regulation:
- E2f4 regulates transcription of Amd1 [HTRIdb, PAZAR, DoRothEA confidence D; PMID 17531812]
- Transcription factors without a cited paper, each regulates transcription of Amd1: A0A8I5ZMQ8, A6KC47, Ets1, Fos, Foxa1, Gata3, Hnf4a, Mitf, Tfap2c [PAZAR, DoRothEA confidence D]; A6K2T4, Arid2, Foxk2, Kmt2a, Nfatc1, Nfyb, Sox9, Sp4, Zfx [ReMap, DoRothEA confidence D]; Etv4, Jun [RegNetwork, TRED, DoRothEA confidence D]; Gtf2b, Taf1, Tbp, Yy1 [ENCODE-proximal]